Organism: Marinitenerispora sediminis. Proteins placed by automatic annotation (unreviewed entries).

Sub-pathway: (S)-allantoin from urate
Step 1 of 3: factor independent urate hydroxylase (EC 1.7.3.3). Genes: pucL (DEF24_20275, A0A368T185)
  urate + O2 + H2O = 5-hydroxyisourate + H2O2 [RHEA:21368]

Pathway: urate degradation (purine metabolism) in Marinitenerispora sediminis.
